Oxidative phosphorylation in Ancylobacter aquaticus

Class: Energy metabolism. Proteins placed by automatic annotation (unreviewed entries).

Member: cytochrome-c oxidase (EC 7.1.1.9). Genes: EV667_0587 (A0A4R1I593), EV667_3155 (A0A4R1I5X3), EV667_1284 (A0A4R1I837)
  4 Fe(II)-[cytochrome c] + O2 + 8 H(+)(in) = 4 Fe(III)-[cytochrome c] + 2 H2O + 4 H(+)(out) [RHEA:11436]
Other members. Genes: EV667_0590 (A0A4R1IA74)
